Organism: Plasmodium falciparum

Inferred computationally, by protein orthology, from the curated human pathway; names of forms and residue numbers follow that pathway's proteins.

Steps (the source gives no order):

(1) Proteasomal clevage of exogenous antigen (immunoproteasome catalyst)
Equation: peptide + H2O → oligopeptide fragment (8-16aa) + oligopeptide + oligopeptide fragment (3-7aa)
Takes place in: cytosol
Catalyst: Immunoproteasome, endopeptidase activity (active unit: Q8I6T3(40-273), Q8IJT1(73-276), Q8I0U7(21-219))
Where:
  oligopeptide fragment (8-16aa) = oligopeptide
  oligopeptide fragment (3-7aa) = oligopeptide
  Immunoproteasome = complex of 20S immunoproteasome core particle, PA28-alpha-beta heteroheptamer
  20S immunoproteasome core particle = complex of 2 20S CP outer ring, 2 20S CP immunoproteasome inner ring
  20S CP outer ring = complex of Q8IAR3, Q8IDG3, Q8IBI3, C6KST3, O77396, Q8IK90, Q8IDG2
  20S CP immunoproteasome inner ring = complex of Q8I0U7(21-219), Q8I6T3(40-273), Q8IJT1(73-276), Q7K6A9, Q8I261, Q8I6T3(44-277), Q8I0U7(35-239)
  PA28-alpha-beta heteroheptamer = complex of 3 Q8I374(2-239), 4 Q8I374(1-249)
Evidence (PubMed): 38600324, 19917696, 24418325, 33262340, 15944226, 16818754, 35858375, 30061897, 33531497, 20028659, 23495936, 35563886, 20351195, 15224092, 25033340, 26636107, 15908954, 38458995, 17039255, 29167449, 25688236, 11350924, 35799704
Leads on, in another pathway, to: Transport of Antigen peptide in to ER

(2) Proteasomal clevage of exogenous antigen (26S proteasome catalyst)
Equation: peptide → L-amino acid + oligopeptide
Takes place in: cytosol
Catalyst: 26S proteasome, endopeptidase activity
Where:
  L-amino acid = L-alpha-amino acid zwitterion
  26S proteasome = complex of 20S core particle, 19S regulatory particle
  20S core particle = complex of 2 20S CP outer ring, 2 20S CP inner ring
  20S CP inner ring = complex of Ghost homologue of PSMB1, Q8IJT1(60-263), Q8IKC9, Q7K6A9, Q8I261, Q8I6T3(44-277), Q8I0U7(35-239)
  19S regulatory particle = complex of 19S RP base, 19S RP lid
  19S RP base = complex of PSMC2:PSMC1:PSMD2, PSMC3:PSMC6, PSMD1 (PF3D7_1466300), ADRM1 (PF3D7_1414000), PSMC4:PSMC5
  PSMC2:PSMC1:PSMD2 = complex of PSMD2 (PF3D7_0205900), PSMC2:PSMC1
  PSMC2:PSMC1 = complex of PSMC2 (PF3D7_1311500), PSMC1 (PF3D7_1008400)
  PSMC3:PSMC6 = complex of PSMC3 (PF3D7_1130400), PSMC6 (PF3D7_1306400)
  PSMC4:PSMC5 = complex of PSMC5 (PF3D7_1248900), PSMC4 (PF3D7_0413600)
  19S RP lid = complex of 19S RP lid particle 2, PSMD8 (PF3D7_0312300)
  19S RP lid particle 2 = complex of 19S RP lid particle 3, 19S RP Lid Module 1
  19S RP lid particle 3 = complex of Ghost homologue of SEM1, Ghost homologue of PSMD3, PSMD6 (PF3D7_1129200)
  19S RP Lid Module 1 = complex of PSMD7:PSMD12:PSMD13:PSMD14, PSMD11 (PF3D7_1402300)
  PSMD7:PSMD12:PSMD13:PSMD14 = complex of PSMD12 (PF3D7_1017900), PSMD13 (PF3D7_1030500), PSMD14 (PF3D7_1368100), PSMD7 (PF3D7_0912900)
Evidence (PubMed): 20028659, 16818754

Participating genes (30): C6KST3, O77396, PF3D7_0205900, PF3D7_0312300, PF3D7_0413600, PF3D7_0912900, PF3D7_1008400, PF3D7_1017900, PF3D7_1030500, PF3D7_1129200, PF3D7_1130400, PF3D7_1248900, PF3D7_1306400, PF3D7_1311500, PF3D7_1368100, PF3D7_1402300, PF3D7_1414000, PF3D7_1466300, Q7K6A9, Q8I0U7, Q8I261, Q8I374, Q8I6T3, Q8IAR3, Q8IBI3, Q8IDG2, Q8IDG3, Q8IJT1, Q8IK90, Q8IKC9

Pathway: Cross-presentation of soluble exogenous antigens (endosomes)
Reactome R-PFA-1236978; GO: antigen processing and presentation of exogenous peptide antigen via MHC class I, TAP-dependent (GO:0002479)

Parent pathway: Antigen processing-Cross presentation

Evidence (PubMed): 20171863, 15592474, 17157489